EMBL GEMs Sphingobium cloacae NBRC 102517: Alanine and Aspartate Metabolism
Organism: Sphingobium cloacae NBRC 102517
7 reactions and 8 genes.
The model file names no subsystems; reactions are grouped by the subsystem or pathway that their identifiers have in BiGG, VMH, KEGG or MetaCyc, so a group may be only a fragment of its pathway.

reaction | equation | compartment | EC | gene rule | PMID
Alanine racemase | L-Alanine ⇌ D-Alanine | cytosol | 5.1.1.1 | WP_066517964.1 | -
D-Amino acid dehydrogenase | D-Alanine + Flavin adenine dinucleotide oxidized + H2O → Flavin adenine dinucleotide reduced + Ammonium + Pyruvate | cytosol | 1.4.99.1 | WP_066516281.1 | -
L-alanine transaminase | 2-Oxoglutarate + L-Alanine ⇌ L-Glutamate + Pyruvate | cytosol | 2.6.1.2 | WP_066517592.1 | -
Aspartate transaminase | 2-Oxoglutarate + L-Aspartate ⇌ L-Glutamate + Oxaloacetate | cytosol | 2.6.1.1 | WP_066516043.1 or WP_066519289.1 | -
L-asparaginase | L-Asparagine + H2O → L-Aspartate + Ammonium | cytosol | 3.5.1.38 | WP_066514383.1 | -
Asparagine synthase (glutamine-hydrolysing) | L-Aspartate + ATP + L-Glutamine + H2O → AMP + L-Asparagine + L-Glutamate + H+ + Diphosphate | cytosol | 6.3.5.4 | WP_066520778.1 | -
L-aspartate oxidase | L-Aspartate + H2O + O2 → Hydrogen peroxide + Ammonium + Oxaloacetate | cytosol | 1.4.3.2 | WP_066517346.1 | -